CMP-3-deoxy-D-manno-octulosonate biosynthesis in Pseudothauera nasutitermitis

Class: Nucleotide-sugar biosynthesis. Proteins placed by automatic annotation (unreviewed entries).

Sub-pathway: CMP-3-deoxy-D-manno-octulosonate from 3-deoxy-D-manno-octulosonate and CTP
Step 1 of 1: 3-deoxy-manno-octulosonate cytidylyltransferase (EC 2.7.7.38). Genes: kdsB (E6C76_04475, A0A4V3WC76)
  3-deoxy-alpha-D-manno-oct-2-ulosonate + CTP = CMP-3-deoxy-beta-D-manno-octulosonate + diphosphate [RHEA:23448]
